Vancomycin resistance - Roseimaritima ulvae
KEGG pathway rul01502
Organism: Roseimaritima ulvae (Prokaryotes > Bacteria > Planctomycetota > Roseimaritima)
Projected from a reference pathway through KEGG orthologs, so not all of it need apply to this organism.
Class: Human Diseases > Drug resistance: antimicrobial

[Genes]
- UC8_08250: Ddl-like protein [K01921; EC 6.3.2.4]
